A KEGG organism pathway
Organism: Bifidobacterium thermophilum (Prokaryotes > Bacteria > Actinomycetota > Bifidobacterium)
Derived from the reference map by orthology, which does not show that the pathway is active here.

## Reaction sequence 1
1) D-Glucose 1-phosphate => dTDP-glucose. dTTP + D-Glucose 1-phosphate <=> Diphosphate + dTDP-glucose (R02328, EC 2.7.7.24). Catalysed by glucose-1-phosphate thymidylyltransferase: D805_0374.
2) dTDP-glucose => dTDP-4-oxo-6-deoxy-D-glucose. dTDP-glucose <=> dTDP-4-oxo-6-deoxy-D-glucose + H2O (R06513, EC 4.2.1.46). Catalysed by dTDP-glucose 4,6-dehydratase: D805_0372.
3) dTDP-4-oxo-6-deoxy-D-glucose <=> dTDP-4-dehydro-beta-L-rhamnose (R06514, EC 5.1.3.13). Catalysed by dTDP-4-dehydrorhamnose 3,5-epimerase/reductase: D805_0373.
4) dTDP-4-dehydro-beta-L-rhamnose => dTDP-L-rhamnose. dTDP-L-rhamnose + NADP+ <=> dTDP-4-dehydro-beta-L-rhamnose + NADPH + H+ (R02777, EC 1.1.1.133). Catalysed by dTDP-4-dehydrorhamnose 3,5-epimerase/reductase: D805_0373.

## Further reactions
D-Glucose 1-phosphate <=> D-Glucose 6-phosphate (R08639, EC 5.4.2.2). Catalysed by phosphoglucomutase: D805_1385.
D-Glucose 6-phosphate <=> 1D-myo-Inositol 3-phosphate (R07324, EC 5.5.1.4). Catalysed by myo-inositol-1-phosphate synthase: D805_1634.
1D-myo-Inositol 3-phosphate => myo-Inositol. 1D-myo-Inositol 3-phosphate + H2O <=> myo-Inositol + Orthophosphate (R01187, EC 3.1.3.25). Catalysed by myo-inositol-1(or 4)-monophosphatase: D805_1150.

This pathway is Streptomycin biosynthesis - Bifidobacterium thermophilum.
KEGG pathway btp00521
Class: Metabolism > Biosynthesis of other secondary metabolites

Streptomycin is an aminocyclitol-aminoglycoside antibiotic produced by Streptomyces griseus. Streptomycin consists of aminocyclitol (streptidine), 6-deoxyhexose (streptose), and N-methyl-L-glucosamine moieties, which are formed by independent biosynthetic pathways. All of the moieties are derived from D-glucose. The streptidine moiety is synthesized via myo-inositol, which is then oxidized at C-1 and transaminated to give scyllo-inosamine. After phosphorylation, the compound is transamidinated by arginine. The same procedure is repeated at the C-3 position. The streptose moiety is made from D-glucose via a dTDP-glucose pathway. The exact biosynthetic route for the N-methyl-L-glucosamine moiety is unknown, though the biosynthetic gene cluster have been proposed.

## Modules complete in this genome
dTDP-L-Rha biosynthesis, Glc-1P => dTDP-L-Rha (M00793)
